RNA polymerase - Rhodovastum atsumiense
KEGG pathway rap03020
Organism: Rhodovastum atsumiense (Prokaryotes > Bacteria > Alphaproteobacteria > Rhodovastum)
The steps and any description are KEGG's general ones. This genome's genes are matched to them by orthology.
Class: Genetic Information Processing > Transcription

[Genes]
- rpoB (RHOA_3034): RNA polymerase subunit beta [K03043; EC 2.7.7.6]
- rpoC (RHOA_3035): RNA polymerase subunit beta' [K03046; EC 2.7.7.6]
- rpoA (RHOA_3065): RNA polymerase subunit alpha [K03040; EC 2.7.7.6]
- rpoZ (RHOA_6199): DNA-directed RNA polymerase subunit omega [K03060; EC 2.7.7.6]
